One subsystem of EMBL GEMs Ruegeria halocynthiae MOLA R1 13b, a genome-scale metabolic model of Ruegeria halocynthiae MOLA R1 13b: 140 reactions and 130 genes.
The model file names no subsystems; reactions are grouped by the subsystem or pathway that their identifiers have in BiGG, VMH, KEGG or MetaCyc, so a group may be only a fragment of its pathway.

reaction | equation | compartment | EC | gene rule | PMID
4-amino-4-deoxychorismate synthase | Chorismate + L-Glutamine => 4-amino-4-deoxychorismate + L-Glutamate | cytosol | 2.6.1.85 | WP_037308439.1 | -
4-aminobenzoate synthase | 4-amino-4-deoxychorismate => 4-Aminobenzoate + H+ + Pyruvate | cytosol | 4.1.3.38 | WP_037308439.1 or WP_037309912.1 | -
Dihydropteroate synthase | 4-Aminobenzoate + 6-hydroxymethyl-dihydropterin pyrophosphate => Dihydropteroate + Diphosphate | cytosol | 2.5.1.15 | WP_037307495.1 | -
Dihydrofolate synthase | ATP + Dihydropteroate + L-Glutamate => ADP + 7,8-Dihydrofolate + H+ + Phosphate | cytosol | 6.3.2.17 | WP_037307495.1 or WP_037314233.1 | -
Dihydrofolate reductase | 7,8-Dihydrofolate + H+ + NADPH <=> NADP+ + 5,6,7,8-Tetrahydrofolate | cytosol | 1.5.1.3 | - | -
1-deoxy-D-xylulose 5-phosphate synthase | Glyceraldehyde 3-phosphate + H+ + Pyruvate => CO2 + 1-deoxy-D-xylulose 5-phosphate | cytosol | 2.2.1.7 | WP_037313916.1 | -
1-deoxy-D-xylulose reductoisomerase | 1-deoxy-D-xylulose 5-phosphate + H+ + NADPH => 2-C-methyl-D-erythritol 4-phosphate + NADP+ | cytosol | 1.1.1.267 | WP_037306944.1 | -
2-C-methyl-D-erythritol 4-phosphate cytidylyltransferase | 2-C-methyl-D-erythritol 4-phosphate + CTP + H+ => 4-(cytidine 5'-diphospho)-2-C-methyl-D-erythritol + Diphosphate | cytosol | 2.7.7.60 | WP_037315918.1 | -
4-(cytidine 5'-diphospho)-2-C-methyl-D-erythritol kinase | 4-(cytidine 5'-diphospho)-2-C-methyl-D-erythritol + ATP => 2-phospho-4-(cytidine 5'-diphospho)-2-C-methyl-D-erythritol + ADP + H+ | cytosol | 2.7.1.148 | WP_037316649.1 | -
2-C-methyl-D-erythritol 2,4-cyclodiphosphate synthase | 2-phospho-4-(cytidine 5'-diphospho)-2-C-methyl-D-erythritol => 2-C-methyl-D-erythritol 2,4-cyclodiphosphate + CMP | cytosol | 4.6.1.12 | WP_037315918.1 | -
2C-methyl-D-erythritol 2,4 cyclodiphosphate dehydratase | 2-C-methyl-D-erythritol 2,4-cyclodiphosphate + NADH => 1-hydroxy-2-methyl-2-(E)-butenyl 4-diphosphate + H2O + NAD+ | cytosol | - | WP_037309806.1 | -
1-hydroxy-2-methyl-2-(E)-butenyl 4-diphosphate reductase (dmpp) | H+ + 1-hydroxy-2-methyl-2-(E)-butenyl 4-diphosphate + NADH => Dimethylallyl diphosphate + H2O + NAD+ | cytosol | 1.17.1.2 | WP_037310874.1 or WP_037311153.1 | -
Dimethylallyltranstransferase | Dimethylallyl diphosphate + Isopentenyl diphosphate => Geranyl diphosphate + Diphosphate | cytosol | 2.5.1.1 | WP_037313917.1 or WP_037316652.1 | -
Geranyltranstransferase | Geranyl diphosphate + Isopentenyl diphosphate => Farnesyl diphosphate + Diphosphate | cytosol | 2.5.1.10 | WP_037313917.1 or WP_037316652.1 | -
Heme O synthase | Farnesyl diphosphate + H2O + Protoheme => Heme O + Diphosphate | cytosol | 2.5.1.- | WP_037310682.1 | -
Octaprenyl pyrophosphate synthase | Farnesyl diphosphate + 5 Isopentenyl diphosphate => All-trans-Octaprenyl diphosphate + 5 Diphosphate | cytosol | 2.5.1.90 | WP_037316652.1 | -
1,4-dihydroxy-2-naphthoate octaprenyltransferase | 1,4-Dihydroxy-2-naphthoate + H+ + All-trans-Octaprenyl diphosphate => 2-Demethylmenaquinol 8 + CO2 + Diphosphate | cytosol | 2.5.1.74 | - | -
S-adenosylmethione:2-demthylmenaquinole methyltransferase (menaquinone 8) | 2-Demethylmenaquinol 8 + S-Adenosyl-L-methionine => S-Adenosyl-L-homocysteine + H+ + Menaquinol 8 | cytosol | 2.1.1.163 | WP_037313197.1 or WP_037315983.1 | -
Hydroxybenzoate octaprenyltransferase | 4-Hydroxybenzoate + All-trans-Octaprenyl diphosphate => 3-Octaprenyl-4-hydroxybenzoate + Diphosphate | cytosol | 2.5.1.39 | WP_037316501.1 | -
Octaprenyl-hydroxybenzoate decarboxylase | 3-Octaprenyl-4-hydroxybenzoate + H+ => 2-Octaprenylphenol + CO2 | cytosol | 4.1.1.98 | WP_037312327.1 or WP_037312332.1 or (WP_037312327.1 and WP_037312332.1) | -
2-Octaprenylphenol hydroxylase | 2-Octaprenylphenol + 0.5 O2 => 2-Octaprenyl-6-hydroxyphenol | cytosol | - | WP_037313194.1 | -
Undecaprenyl diphosphate synthase | Farnesyl diphosphate + 8 Isopentenyl diphosphate => 8 Diphosphate + Undecaprenyl diphosphate | cytosol | 2.5.1, 2.5.1.31, 2.5.1. | WP_037306948.1 | -
Isopentenyl-diphosphate D-isomerase | Isopentenyl diphosphate <=> Dimethylallyl diphosphate | cytosol | 5.3.3.2 | WP_037313823.1 | -
1-hydroxy-2-methyl-2-(E)-butenyl 4-diphosphate reductase (ipdp) | H+ + 1-hydroxy-2-methyl-2-(E)-butenyl 4-diphosphate + NADH => H2O + Isopentenyl diphosphate + NAD+ | cytosol | 1.17.1.2 | WP_037310874.1 or WP_037311153.1 | -
Pyridoxine 5'-phosphate synthase | 1-deoxy-D-xylulose 5-phosphate + NAD+ + O-Phospho-4-hydroxy-L-threonine => CO2 + H+ + 2 H2O + NADH + Pyridoxine 5'-phosphate + Phosphate | cytosol | - | WP_037312063.1 and WP_037316052.1 | -
Pyridoxine 5'-phosphate oxidase | O2 + Pyridoxine 5'-phosphate => Hydrogen peroxide + Pyridoxal 5'-phosphate | cytosol | 1.4.3.5 | WP_037316325.1 | -
D-alanine transaminase | D-Alanine + Pyridoxal 5'-phosphate => Pyridoxamine 5'-phosphate + Pyruvate | cytosol | - | WP_037310459.1 | -
Hypothetical enyme | H2O + Pyridoxamine 5'-phosphate => Phosphate + Pyridoxamine | cytosol | 3.1.3.74 | - | -
Pyridoxamine 5'-phosphate oxidase | H2O + O2 + Pyridoxamine 5'-phosphate => Hydrogen peroxide + Ammonium + Pyridoxal 5'-phosphate | cytosol | 1.4.3.5 | WP_037316325.1 | -
Alanine transaminase | L-Alanine + Pyridoxal 5'-phosphate => Pyridoxamine 5'-phosphate + Pyruvate | cytosol | - | WP_037310459.1 | -
Thiazole phosphate synthesis | ATP + Dehydroglycine + 1-deoxy-D-xylulose 5-phosphate + H+ + IscS with bound sulfur + NADPH => 4-Methyl-5-(2-phosphoethyl)-thiazole + AMP + CO2 + 2 H2O + IscS sulfur acceptor protein + NADP+ + Diphosphate | cytosol | - | WP_037314612.1 and WP_037315558.1 and WP_037315836.1 and WP_037316978.1 | -
Thiamine-phosphate diphosphorylase | 2-Methyl-4-amino-5-hydroxymethylpyrimidine diphosphate + 4-Methyl-5-(2-phosphoethyl)-thiazole + H+ => Diphosphate + Thiamin monophosphate | cytosol | 2.5.1.3 | WP_037314604.1 or WP_037315836.1 | -
Thiamine-phosphate kinase | ATP + Thiamin monophosphate => ADP + Thiamine diphosphate | cytosol | 2.7.4.16 | - | -
Acidphosphatase | 2 H2O + Thiamine diphosphate => H+ + 2 Phosphate + Thiamin | cytosol | 3.1.3.2 | - | -
Thiamine kinase | ATP + Thiamin => ADP + H+ + Thiamin monophosphate | cytosol | 2.7.1.89 | WP_081894727.1 | -
ISC Cysteine desulfuration | L-Cysteine + IscS sulfur acceptor protein => L-Alanine + IscS with bound sulfur | cytosol | - | WP_037315558.1 | -
MoaD sulfuration (nadh, assumed) | IscS with bound sulfur + MoaD Protein with bound AMP + NADH => AMP + IscS sulfur acceptor protein + MoaD Protein with thiocarboxylate + NAD+ | cytosol | - | - | -
Molybdopterin synthase | Cyclic pyranopterin monophosphate + Cu2+ + 2 MoaD Protein with thiocarboxylate => 5 H+ + 2 MoaD Protein with carboxylate + Molybdopterin | cytosol | - | WP_037316492.1 and WP_037316494.1 | -
Molybdopterin synthase sulfurylase | ATP + H+ + MoaD Protein with carboxylate => MoaD Protein with bound AMP + Diphosphate | cytosol | - | WP_037308871.1 | -
Molybdopterin adenylyltransferase | ATP + H+ + Molybdopterin => Adenylated molybdopterin + Diphosphate | cytosol | 2.7.7.75 | WP_037316579.1 | -
Bis-molybdenum cofactor synthase | Molybdenum cofactor + Adenylated molybdopterin => AMP + Bis-molybdenum cofactor + Cu2+ | cytosol | - | WP_037315740.1 or WP_037316629.1 | -
Bis-molybdopterin guanine dinucleotide synthase (single GDP) | Bis-molybdenum cofactor + GTP + H+ => Bis-molybdopterin mono-guanine dinucleotide + Diphosphate | cytosol | - | WP_037316624.1 or WP_037316627.1 or WP_037316899.1 or (WP_037316624.1 and WP_037316627.1) | -
Bis-molybdopterin guanine dinucleotide synthase | Bis-molybdopterin mono-guanine dinucleotide + GTP + H+ => Bis-molybdopterin guanine dinucleotide + Diphosphate | cytosol | - | WP_037316624.1 or WP_037316627.1 or WP_037316899.1 or (WP_037316624.1 and WP_037316627.1) | -
Molybdenum cofactor synthase | 2 H+ + Molybdate + Adenylated molybdopterin => AMP + Cu2+ + H2O + Molybdenum cofactor | cytosol | - | WP_037315740.1 or WP_037316629.1 | -
Gamma-glutamylcysteine synthetase | ATP + L-Cysteine + L-Glutamate => ADP + Gamma-L-Glutamyl-L-cysteine + H+ + Phosphate | cytosol | 6.3.2.2 | - | -
Glutathione synthetase | ATP + Gamma-L-Glutamyl-L-cysteine + Glycine => ADP + Reduced glutathione + H+ + Phosphate | cytosol | 6.3.2.3 | WP_037316847.1 | -
Formaldehyde glutathione ligase (spontaneous) | Formaldehyde + Reduced glutathione <=> Hydroxymethylglutathione | cytosol | 4.4.1.22 | none (spontaneous) | -
Formaldehyde dehydrogenase | Hydroxymethylglutathione + NAD+ <=> S-Formylglutathione + H+ + NADH | cytosol | 1.1.1, 1.1.1.284 | WP_037313865.1 | -
S-Formylglutathione hydralase | S-Formylglutathione + H2O => Formate + Reduced glutathione + H+ | cytosol | 3.1.2.12 | WP_037313274.1 | -
Glutathione oxidoreductase | Oxidized glutathione + H+ + NADPH <=> 2 Reduced glutathione + NADP+ | cytosol | 1.8.1.7 | WP_037307572.1 | -
Glutamyl-tRNA synthetase | ATP + L-Glutamate + TRNA (Glu) => AMP + L-Glutamyl-tRNA(Glu) + Diphosphate | cytosol | 6.1.1.24 | WP_037315750.1 or WP_037317029.1 | -
Glutamyl-tRNA reductase | L-Glutamyl-tRNA(Glu) + H+ + NADPH => L-Glutamate 1-semialdehyde + NADP+ + TRNA (Glu) | cytosol | 1.2.1.70 | - | -
Glutamate-1-semialdehyde aminotransferase | L-Glutamate 1-semialdehyde <=> 5-Amino-4-oxopentanoate | cytosol | 5.4.3.8 | WP_037313377.1 or WP_037316453.1 or WP_051927562.1 or WP_081894613.1 | -
Porphobilinogen synthase | 2 5-Amino-4-oxopentanoate => H+ + 2 H2O + Porphobilinogen | cytosol | 4.2.1.24 | WP_037315877.1 | -
Hydroxymethylbilane synthase | H2O + 4 Porphobilinogen => Hydroxymethylbilane + 4 Ammonium | cytosol | 4.3.1.8 | WP_037316456.1 | -
Uroporphyrinogen-III synthase | Hydroxymethylbilane => H2O + Uroporphyrinogen III | cytosol | 4.2.1.75 | WP_037309244.1 | -
Uroporphyrinogen methyltransferase | 2 S-Adenosyl-L-methionine + Uroporphyrinogen III => 2 S-Adenosyl-L-homocysteine + Dihydrosirohydrochlorin + H+ | cytosol | 2.1.1.107 | WP_037309244.1 or WP_037310329.1 or WP_037311391.1 | -
Sirohydrochlorin dehydrogenase (NAD) | Dihydrosirohydrochlorin + NAD+ => H+ + NADH + Sirohydrochlorin | cytosol | 1.3.1.76 | WP_037309244.1 or WP_037311391.1 | -
Sirohydrochlorin ferrochelatase | Fe2+ + Sirohydrochlorin => 3 H+ + Siroheme | cytosol | 4.99.1.4 | WP_037309244.1 or WP_037311391.1 | -
Uroporphyrinogen decarboxylase (uroporphyrinogen III) | 4 H+ + Uroporphyrinogen III => 4 CO2 + Coproporphyrinogen III | cytosol | 4.1.1.37 | WP_037316459.1 | -
Coproporphyrinogen oxidase (O2 required) | Coproporphyrinogen III + 2 H+ + O2 => 2 CO2 + 2 H2O + Protoporphyrinogen IX | cytosol | 1.3.3.3 | WP_037317208.1 | -
Protoporphyrinogen oxidase (aerobic) | 1.5 O2 + Protoporphyrinogen IX => 3 H2O + Protoporphyrin | cytosol | 1.3.3.4 | WP_037313354.1 or WP_037314719.1 or WP_037316060.1 | -
Ferrochelatase | Fe2+ + Protoporphyrin => 2 H+ + Protoheme | cytosol | 4.99.1.1 | WP_037313131.1 | -
Oxygen Independent coproporphyrinogen-III oxidase | 2 S-Adenosyl-L-methionine + Coproporphyrinogen III => 2 CO2 + 2 5'-Deoxyadenosine + 2 L-Methionine + Protoporphyrinogen IX | cytosol | 1.3.99.22 | WP_037314700.1 or WP_037315009.1 | -
5'-deoxyadenosine nuclosidase | 5'-Deoxyadenosine + H2O => 5'-deoxyribose + Adenine | cytosol | - | - | -
O-Phospho-4-hydroxy-L-threonine:2-oxoglutarate aminotransferase | L-Glutamate + 2-Oxo-3-hydroxy-4-phosphobutanoate <=> 2-Oxoglutarate + O-Phospho-4-hydroxy-L-threonine | cytosol | 2.6.1.52 | - | -
4-Hydroxy-L-threonine synthase | H2O + O-Phospho-4-hydroxy-L-threonine => 4-Hydroxy-L-threonine + Phosphate | cytosol | 4.2.3.1 | WP_037310677.1 | -
4-Hydroxy-L-threonine kinase | 4-Hydroxy-L-threonine + ATP => ADP + H+ + O-Phospho-4-hydroxy-L-threonine | cytosol | 2.7.1 | - | -
S-adenosylmethione:2-demethylmenaquinone methyltransferase | 2-Demethylmenaquinone 8 + S-Adenosyl-L-methionine => S-Adenosyl-L-homocysteine + H+ + Menaquinone 8 | cytosol | - | WP_037313197.1 | -
L-aspartate oxidase | L-Aspartate + Menaquinone 8 => H+ + Iminoaspartate + Menaquinol 8 | cytosol | - | WP_037311359.1 | -
Quinolinate synthase | Dihydroxyacetone phosphate + Iminoaspartate => 2 H2O + Phosphate + Quinolinate | cytosol | 2.5.1.72 | WP_037311356.1 | -
Nicotinate-nucleotide diphosphorylase (carboxylating) | 2 H+ + 5-Phospho-alpha-D-ribose 1-diphosphate + Quinolinate => CO2 + Nicotinate D-ribonucleotide + Diphosphate | cytosol | 2.4.2.19 | WP_037311362.1 | -
Aspartate 1-decarboxylase | L-Aspartate + H+ => Beta-Alanine + CO2 | cytosol | 4.1.1.15 | WP_037314511.1 | -
Pantothenate synthase | Beta-Alanine + ATP + (R)-Pantoate => AMP + H+ + (R)-Pantothenate + Diphosphate | cytosol | 6.3.2.1 | WP_037313814.1 | -
Pantothenate kinase | ATP + (R)-Pantothenate => D-4'-Phosphopantothenate + ADP + H+ | cytosol | 2.7.1.33 | WP_037307815.1 | -
Phosphopantothenate-cysteine ligase | D-4'-Phosphopantothenate + CTP + L-Cysteine => N-((R)-4-Phosphopantothenoyl)-L-cysteine + CMP + H+ + Diphosphate | cytosol | 6.3.2.5 | WP_037312972.1 or WP_037316975.1 | -
Phosphopantothenoylcysteine decarboxylase | N-((R)-4-Phosphopantothenoyl)-L-cysteine + H+ => CO2 + Pantetheine 4'-phosphate | cytosol | 4.1.1.36 | WP_037312972.1 or WP_037316975.1 | -
Pantetheine-phosphate adenylyltransferase | ATP + H+ + Pantetheine 4'-phosphate => Dephospho-CoA + Diphosphate | cytosol | 2.7.7.3 | WP_037307048.1 | -
Dephospho-CoA kinase | ATP + Dephospho-CoA => ADP + CoA + H+ | cytosol | 2.7.1.24 | WP_037314729.1 | -
L-aspartate oxidase | L-Aspartate + Ubiquinone-8 => H+ + Iminoaspartate + Ubiquinol-8 | cytosol | - | WP_037311359.1 | -
L-aspartate oxidase | L-Aspartate + Fumarate => H+ + Iminoaspartate + Succinate | cytosol | 1.5.99 | WP_037311359.1 | -
L-aspartate oxidase | L-Aspartate + O2 => H+ + Hydrogen peroxide + Iminoaspartate | cytosol | 1.4.3.16 | WP_037311359.1 | -
Biotin synthase (ala-L producing) | L-Cysteine + Dethiobiotin => L-Alanine + Biotin + 2 H+ | cytosol | - | WP_037311446.1 | -
Biotin synthase | Dethiobiotin + 2 Sulfur <=> Biotin + Hydrogen sulfide | cytosol | 2.8.1.6 | - | -
Biotin synthase | S-Adenosyl-L-methionine + Dethiobiotin + Sulfur => Biotin + 5'-Deoxyadenosine + H+ + L-Methionine | cytosol | 2.8.1.6 | WP_037311446.1 | -
Cyclic pyranopterin monophosphate synthase | GTP + H2O => Cyclic pyranopterin monophosphate + Diphosphate | cytosol | 4.1.99.18 | WP_037307915.1 and WP_037315737.1 | -
3,4-Dihydroxy-2-butanone-4-phosphate synthase | D-Ribulose 5-phosphate => 3,4-dihydroxy-2-butanone 4-phosphate + Formate + H+ | cytosol | 4.1.99.12 | WP_037307654.1 or WP_037315165.1 | -
Riboflavin synthase | 4-(1-D-Ribitylamino)-5-aminouracil + 3,4-dihydroxy-2-butanone 4-phosphate => 6,7-Dimethyl-8-(1-D-ribityl)lumazine + 2 H2O + Phosphate | cytosol | 2.5.1.78 | WP_037307651.1 | -
Riboflavin synthase | 2 6,7-Dimethyl-8-(1-D-ribityl)lumazine => 4-(1-D-Ribitylamino)-5-aminouracil + Riboflavin | cytosol | 2.5.1.9 | WP_037307651.1 or WP_037307657.1 | -
Riboflavin kinase | ATP + Riboflavin => ADP + FMN + H+ | cytosol | 2.7.1.26 | WP_037308534.1 or WP_037313732.1 | -
FMN adenylyltransferase | ATP + FMN + H+ => FAD + Diphosphate | cytosol | 2.7.7.2 | WP_037308534.1 | -
FMN reductase | FMN + H+ + NADH => Reduced FMN + NAD+ | cytosol | 1.5.1.42 | WP_037313721.1 | -
1,4-dihydroxy-2-napthoyl-CoA synthase | H+ + O-Succinylbenzoyl-CoA => 1,4-dihydroxy-2-napthoyl-CoA + H2O | cytosol | - | - | -
1,4-dihydroxy-2-napthoyl-CoA thioesterase | 1,4-dihydroxy-2-napthoyl-CoA + H2O => CoA + 1,4-Dihydroxy-2-naphthoate + H+ | cytosol | - | WP_037310758.1 | -
Erythrose 4-phosphate dehydrogenase | D-Erythrose 4-phosphate + H2O + NAD+ <=> 4-Phospho-D-erythronate + 2 H+ + NADH | cytosol | 1.2.1.72 | WP_037307043.1 | -
Erythronate 4-phosphate (4per) dehydrogenase | 4-Phospho-D-erythronate + NAD+ <=> H+ + NADH + 2-Oxo-3-hydroxy-4-phosphobutanoate | cytosol | 1.1.1.290 | WP_037315353.1 | -
GDP diphosphokinase | ATP + GDP => AMP + H+ + Guanosine 3',5'-bis(diphosphate) | cytosol | 2.7.6.5 | WP_037311141.1 | -
Guanosine-3',5'-bis(diphosphate) 3'-diphosphatase | H2O + Guanosine 3',5'-bis(diphosphate) => GDP + Diphosphate | cytosol | 3.1.7.2 | WP_037311141.1 or WP_037316363.1 | -
GTP cyclohydrolase I | GTP + H2O => 2-Amino-4-hydroxy-6-(erythro-1,2,3-trihydroxypropyl)dihydropteridine triphosphate + Formate + H+ | cytosol | 3.5.4.16 | WP_037307525.1 or WP_037314076.1 | -
Dihydroneopterin triphosphate pyrophosphatase | 2-Amino-4-hydroxy-6-(erythro-1,2,3-trihydroxypropyl)dihydropteridine triphosphate + H2O => Dihydroneopterin monophosphate + H+ + Diphosphate | cytosol | 3.6.1.67 | WP_037308854.1 or WP_037313719.1 or WP_037313839.1 or WP_037314574.1 or WP_037314983.1 | -
Dihydroneopterin monophosphate dephosphorylase | Dihydroneopterin monophosphate + H2O => Dihydroneopterin + Phosphate | cytosol | 3.6.1.- | WP_037313719.1 or WP_037313839.1 or WP_037314983.1 | -
Dihydroneopterin aldolase reversible | Dihydroneopterin <=> 6-hydroxymethyl dihydropterin + Glycolaldehyde | cytosol | 4.1.2.25 | WP_037310781.1 | -
6-hydroxymethyl-dihydropterin pyrophosphokinase | 6-hydroxymethyl dihydropterin + ATP => 6-hydroxymethyl-dihydropterin pyrophosphate + AMP + H+ | cytosol | 2.7.6.3 | WP_037311147.1 | -
GTP cyclohydrolase II (25drapp) | GTP + 3 H2O => 2,5-Diamino-6-(ribosylamino)-4-(3H)-pyrimidinone 5'-phosphate + Formate + 2 H+ + Diphosphate | cytosol | 3.5.4.25 | WP_037307654.1 or WP_037315165.1 | -
Diaminohydroxyphosphoribosylaminopryrimidine deaminase (25drapp) | 2,5-Diamino-6-(ribosylamino)-4-(3H)-pyrimidinone 5'-phosphate + H+ + H2O => 5-Amino-6-(5'-phosphoribosylamino)uracil + Ammonium | cytosol | 3.5.4.26 | WP_081894583.1 | -
5-amino-6-(5-phosphoribosylamino)uracil reductase | 5-Amino-6-(5'-phosphoribosylamino)uracil + H+ + NADPH => 5-Amino-6-(5'-phosphoribitylamino)uracil + NADP+ | cytosol | 1.1.1.193 | WP_081894583.1 | -
Pyrimidine phosphatase | 5-Amino-6-(5'-phosphoribitylamino)uracil + H2O => 4-(1-D-Ribitylamino)-5-aminouracil + Phosphate | cytosol | 3.1.3.- | - | -
GTP diphosphokinase | ATP + GTP => AMP + Guanosine 3'-diphosphate 5'-triphosphate + H+ | cytosol | 2.7.6.5 | WP_037311141.1 | -
Guanosine 3'-diphosphate 5'-triphosphate 3'-diphosphatase | Guanosine 3'-diphosphate 5'-triphosphate + H2O => GTP + Diphosphate | cytosol | 3.1.7.2 | WP_037311141.1 or WP_037316363.1 | -
Guanosine-5'-triphosphate,3'-diphosphate diphosphatase | Guanosine 3'-diphosphate 5'-triphosphate + H2O => H+ + Phosphate + Guanosine 3',5'-bis(diphosphate) | cytosol | 3.6.1.40 | WP_037315612.1 | -
Hydroxyethylthiazole kinase | 4-Methyl-5-(2-hydroxyethyl)-thiazole + ATP => 4-Methyl-5-(2-phosphoethyl)-thiazole + ADP + H+ | cytosol | 2.7.1.50 | - | -
Hydroxymethylpyrimidine kinase (ATP) | 4-Amino-5-hydroxymethyl-2-methylpyrimidine + ATP => 4-Amino-2-methyl-5-phosphomethylpyrimidine + ADP + H+ | cytosol | 2.7.1.49 | WP_037314615.1 or WP_037315836.1 | -
Phosphomethylpyrimidine kinase | 4-Amino-2-methyl-5-phosphomethylpyrimidine + ATP => 2-Methyl-4-amino-5-hydroxymethylpyrimidine diphosphate + ADP | cytosol | 2.7.4.7 | WP_037314615.1 or WP_037315836.1 | -
Isochorismate synthase | Chorismate <=> Isochorismate | cytosol | 5.4.4.2 | - | -
Isochorismatase | H2O + Isochorismate => 2,3-Dihydro-2,3-dihydroxybenzoate + Pyruvate | cytosol | 3.3.2.1 | - | -
2,3-dihydro-2,3-dihydroxybenzoate dehydrogenase | 2,3-Dihydro-2,3-dihydroxybenzoate + NAD+ <=> 2,3-Dihydroxybenzoate + H+ + NADH | cytosol | 1.3.1.28 | WP_037316783.1 or WP_037317114.1 | -
2,3-dihydroxybenzoate adenylate synthase | 2,3-Dihydroxybenzoate + ATP => (2,3-Dihydroxybenzoyl)adenylate + Diphosphate | cytosol | 2.7.7.58 | - | -
Enterochelin synthase | 3 (2,3-Dihydroxybenzoyl)adenylate + 3 L-seryl-AMP => 6 AMP + Enterochelin + 6 H+ | cytosol | - | - | -
Lipoyl(octanoyl) transferase | H+ + Octanoyl-ACP (n-C8:0ACP) => Acyl carrier protein + Octanoate (protein bound) | cytosol | - | WP_037307447.1 | -
Lipoate synthase | [4Fe-4S] iron-sulfur cluster + 2 S-Adenosyl-L-methionine + H+ + NAD+ + Octanoate (protein bound) => [2Fe-2S] iron-sulfur cluster + 2 5'-Deoxyadenosine + 2 Fe2+ + Lipoate (protein bound) + 2 L-Methionine + NADH | cytosol | - | WP_037307142.1 | -
Biotin synthase | [2Fe-2S] iron-sulfur cluster + S-Adenosyl-L-methionine + Dethiobiotin => [2Fe-1S] desulfurated iron-sulfur cluster + Biotin + 5'-Deoxyadenosine + H+ + L-Methionine | cytosol | - | WP_037311446.1 | -
SUF [2Fe-2S] regeneration | [2Fe-1S] desulfurated iron-sulfur cluster + ATP + H2O + SufBCD scaffold complex + SufSE with bound sulfur => ADP + 5 H+ + Phosphate + SufBCD with bound [2Fe-2S] cluster + SufSE sulfur acceptor complex | cytosol | - | WP_037315537.1 and WP_037315546.1 and WP_037315549.1 and WP_037315555.1 and WP_037315766.1 | -
SUF [2Fe-2S] Synthesis II | ATP + FADH2 + 2 Fe2+ + H2O + SufBCD with bound [2Fe-2S] cluster + 2 SufSE with bound sulfur => ADP + FAD + 7 H+ + Phosphate + SufBCD with two bound [2Fe-2S] clusters + 2 SufSE sulfur acceptor complex | cytosol | - | - | -
SUF [4Fe-4S] Reduction | FADH2 + 2 H+ + SufBCD with two bound [2Fe-2S] clusters => FAD + SufBCD with bound [4Fe-4S] cluster | cytosol | - | WP_037315546.1 and WP_037315549.1 and WP_037315555.1 | -
SUF [4Fe-4S] Transfer | 4 H+ + SufBCD with bound [4Fe-4S] cluster => [4Fe-4S] iron-sulfur cluster + SufBCD scaffold complex | cytosol | - | WP_037307091.1 and WP_037315546.1 and WP_037315549.1 and WP_037315555.1 | -
SUF Cysteine desulfuration | L-Cysteine + SufSE sulfur acceptor complex => L-Alanine + SufSE with bound sulfur | cytosol | - | WP_037315537.1 and WP_037315766.1 | -
SUF [2Fe-2S] Transfer | 4 H+ + SufBCD with bound [2Fe-2S] cluster => [2Fe-2S] iron-sulfur cluster + SufBCD scaffold complex | cytosol | - | WP_037307091.1 and WP_037315546.1 and WP_037315549.1 and WP_037315555.1 | -
3-methyl-2-oxobutanoate hydroxymethyltransferase | 3-Methyl-2-oxobutanoate + H2O + 5,10-Methylenetetrahydrofolate => 2-Dehydropantoate + 5,6,7,8-Tetrahydrofolate | cytosol | 2.1.2.11 | WP_037312360.1 or WP_037313812.1 | -
2-dehydropantoate 2-reductase | 2-Dehydropantoate + H+ + NADPH => NADP+ + (R)-Pantoate | cytosol | 1.1.1.169 | WP_037307487.1 or WP_037310601.1 | -
NAD diphosphatase | H2O + NAD+ => AMP + 2 H+ + NMN | cytosol | 3.6.1.9 | WP_037306920.1 or WP_037315031.1 | -
Nicotinamide-nucleotide adenylyltransferase | ATP + H+ + NMN => NAD+ + Diphosphate | cytosol | 2.7.7.18 | WP_037317249.1 | -
NAD kinase | ATP + NAD+ => ADP + H+ + NADP+ | cytosol | 2.7.1.23 | WP_081894637.1 | -
NAD synthase (nh3) | ATP + Deamino-NAD+ + Ammonium => AMP + H+ + NAD+ + Diphosphate | cytosol | 6.3.1.5 | WP_037317014.1 | -
Nmn hydrolysis | H2O + NMN => Phosphate + N Ribosylnicotinamide C11H15N2O5 | extracellular space | 3.1.3.5 | WP_037312464.1 | -
Nicotinamidase | H2O + Nicotinamide => Nicotinate + Ammonium | cytosol | 3.5.1.19 | WP_037313797.1 or WP_037317131.1 or WP_081894650.1 | -
Nicotinic acid mononucleotide pyrophosphorylase | ATP + H2O + Nicotinate + 5-Phospho-alpha-D-ribose 1-diphosphate => ADP + Nicotinate D-ribonucleotide + Phosphate + Diphosphate | cytosol | 6.3.4.21 | WP_037313799.1 | -
Pyridoxal kinase | ATP + Pyridoxal => ADP + H+ + Pyridoxal 5'-phosphate | cytosol | 2.7.1.35 | - | -
Ribosylnicotinamide kinase | ATP + N Ribosylnicotinamide C11H15N2O5 => ADP + H+ + NMN | cytosol | 2.7.1.22 | WP_037308315.1 | -
(L-seryl)adenylate synthase | ATP + H+ + L-Serine <=> Diphosphate + L-seryl-AMP | cytosol | - | WP_037315859.1 or WP_037317838.1 | -
Tyrosine lyase | S-Adenosyl-L-methionine + NADPH + L-Tyrosine => P-Cresol + 5'-Deoxyadenosine + Dehydroglycine + H+ + L-Methionine + NADP+ | cytosol | 4.1.99.19 | WP_037314608.1 | -

Genes: WP_037310677.1, WP_037308439.1, WP_037309912.1, WP_037310459.1, WP_037313197.1, WP_037315983.1, WP_081894583.1, WP_037314511.1, WP_037311359.1, WP_037315740.1, WP_037316629.1, WP_037316624.1, WP_037316627.1, WP_037316899.1, WP_037311446.1, WP_037316649.1, WP_037307915.1, WP_037315737.1, WP_037317208.1, WP_037314700.1, WP_037315009.1, WP_037307654.1, WP_037315165.1, WP_037316783.1, WP_037317114.1, WP_037307495.1, WP_037314233.1, WP_037310758.1, WP_037310781.1, WP_037313917.1, WP_037316652.1, WP_037310874.1, WP_037311153.1, WP_037313719.1, WP_037313839.1, WP_037314983.1, WP_037308854.1, WP_037314574.1, WP_037314729.1, WP_037307487.1, WP_037310601.1, WP_037306944.1, WP_037313916.1, WP_037307043.1, WP_037313865.1, WP_037313131.1, WP_037308534.1, WP_037313721.1, WP_037313377.1, WP_037316453.1, WP_051927562.1, WP_081894613.1, WP_037311141.1, WP_037316363.1, WP_037315750.1, WP_037317029.1, WP_037307572.1, WP_037316847.1, WP_037307525.1, WP_037314076.1, WP_037315612.1, WP_037316501.1, WP_037310682.1, WP_037316456.1, WP_037314615.1, WP_037315836.1, WP_037311147.1, WP_037315558.1, WP_037313823.1, WP_037307447.1, WP_037307142.1, WP_037309806.1, WP_037315918.1, WP_037312360.1, WP_037313812.1, WP_037316579.1, WP_037316492.1, WP_037316494.1, WP_037308871.1, WP_037306920.1, WP_037315031.1, WP_081894637.1, WP_037317014.1, WP_037313799.1, WP_037317249.1, WP_037312464.1, WP_037313797.1, WP_037317131.1, WP_081894650.1, WP_037311362.1, WP_037312327.1, WP_037312332.1, WP_037313194.1, WP_037313814.1, WP_037316325.1, WP_037312063.1, WP_037316052.1, WP_037315353.1, WP_037307815.1, WP_037315877.1, WP_037312972.1, WP_037316975.1, WP_037313354.1, WP_037314719.1, WP_037316060.1, WP_037307048.1, WP_037311356.1, WP_037313732.1, WP_037307651.1, WP_037307657.1, WP_037308315.1, WP_037315537.1, WP_037315546.1, WP_037315549.1, WP_037315555.1, WP_037315766.1, WP_037307091.1, WP_037315859.1, WP_037317838.1, WP_037313274.1, WP_037309244.1, WP_037311391.1, WP_037314612.1, WP_037316978.1, WP_081894727.1, WP_037314604.1, WP_037314608.1, WP_037306948.1, WP_037310329.1, WP_037316459.1

Subsystem: Cofactor and Prosthetic Group Biosynthesis